L-cysteine biosynthesis in Deinococcus ficus

Class: Amino-acid biosynthesis. Proteins placed by automatic annotation (unreviewed entries).

Sub-pathway: L-cysteine from L-serine
Step 2 of 2: cysteine synthase (EC 2.5.1.47). Genes: DFI_05165 (A0A221SV06)
  O-acetyl-L-serine + hydrogen sulfide = L-cysteine + acetate [RHEA:14829]
